Cell wall biosynthesis in Peptoniphilus duerdenii ATCC BAA 1640
Subsystem of AGORA2 Peptoniphilus duerdenii ATCC BAA 1640, a genome-scale metabolic model of Peptoniphilus duerdenii ATCC BAA 1640, version 2.01. It holds 34 reactions and 16 genes.
Reactions are grouped by the subsystem they have in other AGORA2 strains.

reaction | equation | compartment | EC | gene rule | PMID
CDPGLYCGPT: CDP-glycerol polyglycerophosphate glycerophosphotransferase | N-Acetyl-beta-D-mannosaminyl-1,4-N-acetyl-D- glucosaminyldiphosphoundecaprenol + 45 CDPglycerol <-> 45 CMP + 45 H+ + Prenol-45n teichoic acid | cytoplasm | - | - | -
ALAPGPL: D-alanine-polyphosphoribitol ligase | 45 D-alanine + 45 ATP + Prenol-45n teichoic acid -> 45 AMP + 45 H2O + 45 Diphosphate + Prenol-45n teichoic acid-alanine substituted | cytoplasm | - | - | -
TECAAE: Teichoic acid D-alanine substituted export | Peptidoglycan polymer (n-1 subunits) + Prenol-45n teichoic acid-alanine substituted <-> glycerol teichoic acid (n=45), linked, D-ala substituted + Undecaprenyl phosphate | cytoplasm | - | HMPREF9225_RS01280 and unknown gene | -
ACGAMT: UDP-N-acetylglucosamine:undecaprenylphosphate N-acetylglucosamine -1-phosphate transferase | UDP-N-acetyl-alpha-D-glucosamine(2-) + Undecaprenyl phosphate -> UMP + Undecaprenyl diphospho N-acetyl-glucosamine | cytoplasm | 2.7.8.33 | HMPREF9225_RS00275 | -
TECA4S: Minor teichoic acid synthesis (n=30) | H2O + 30 UDP-N-acetyl-D-galactosamine(2-) + 30 UDPglucose <-> minor teichoic acid (acetylgalactosamine glucose phosphate, n=30) + 30 UDP + 30 UMP | cytoplasm | - | - | -
PAPPT2: phospho-N-acetylmuramoyl-pentapeptide-transferase (gamma-glutamate) | UDP-N-acetylmuramoyl-L-alanyl-gamma-D-glutamyl-L-lysyl-D-alanyl-D-alanine + Undecaprenyl phosphate -> Undecaprenyl-diphospho-N-acetylmuramoyl-L-alanyl-gamma-D-glutamyl-L-lysyl-D-alanyl-D-alanine + UMP | cytoplasm | 2.7.8.13 | HMPREF9225_RS05825 | -
UAGPT2: UDP-N-acetylglucosamine-N-acetylmuramyl-(pentapeptide)pyrophosphoryl-undecaprenol N-acetylglucosamine transferase | Undecaprenyl-diphospho-N-acetylmuramoyl-L-alanyl-gamma-D-glutamyl-L-lysyl-D-alanyl-D-alanine + UDP-N-acetyl-alpha-D-glucosamine(2-) -> H+ + Undecaprenyl-diphospho-N-acetylmuramoyl-(N-acetylglucosamine)-L-alanyl-gamma-D-glutamyl-L-lysyl-D-alanyl-D-alanine + UDP | cytoplasm | 2.4.1.227 | HMPREF9225_RS05840 | -
PAPPT3: phospho-N-acetylmuramoyl-pentapeptide-transferase (meso-2,6-diaminopimelate) | Undecaprenyl phosphate + UDP-N-acetylmuramoyl-L-alanyl-D-glutamyl-meso-2,6-diaminopimeloyl-D-alanyl-D-alanine -> Undecaprenyl-diphospho-N-acetylmuramoyl-L-alanyl-D-glutamyl-meso-2,6-diaminopimeloyl-D-alanyl-D-alanine + UMP | cytoplasm | 2.7.8.13 | HMPREF9225_RS05825 | -
UAGPT3: UDP-N-acetylglucosamine-N-acetylmuramyl-(pentapeptide)pyrophosphoryl-undecaprenol N-acetylglucosamine transferase | UDP-N-acetyl-alpha-D-glucosamine(2-) + Undecaprenyl-diphospho-N-acetylmuramoyl-L-alanyl-D-glutamyl-meso-2,6-diaminopimeloyl-D-alanyl-D-alanine -> H+ + Undecaprenyl-diphospho-N-acetylmuramoyl-(N-acetylglucosamine)-L-ala-D-glu-meso-2,6-diaminopimeloyl-D-ala-D-ala + UDP | cytoplasm | 2.4.1.227 | HMPREF9225_RS05840 | -
PEPGLY: Peptidoglycan subunit synthesis | Peptidoglycan polymer (n-1 subunits) + H+ + Undecaprenyl-diphospho-N-acetylmuramoyl-(N-acetylglucosamine)-L-ala-D-glu-meso-2,6-diaminopimeloyl-D-ala-D-ala -> Peptidoglycan polymer (n subunits) + CO2 + Undecaprenyl diphosphate | cytoplasm | - | HMPREF9225_RS05255 or HMPREF9225_RS06110 | -
UDCPDP: undecaprenyl-diphosphatase | H2O + Undecaprenyl diphosphate -> H+ + phosphate + Undecaprenyl phosphate | cytoplasm | 3.6.1.27 | HMPREF9225_RS03215 | -
TECAGE: Teichoic acid glucose substituted export | Peptidoglycan polymer (n-1 subunits) + Prenol-45n teichoic acid-glucose substituted <-> glycerol teichoic acid (n=45), linked, glucose substituted + Undecaprenyl phosphate | cytoplasm | - | unknown gene and HMPREF9225_RS01280 | -
TECAUE: Teichoic acid unsubstituted export | Peptidoglycan polymer (n-1 subunits) + Prenol-45n teichoic acid <-> glycerol teichoic acid (n=45), linked, unsubstituted + Undecaprenyl phosphate | cytoplasm | - | HMPREF9225_RS01280 and unknown gene | -
PGPGT: Polyglycerol-phosphate alpha-glucosyltransferase | Prenol-45n teichoic acid + 45 UDPglucose <-> 45 H+ + Prenol-45n teichoic acid-glucose substituted + 45 UDP | cytoplasm | - | - | -
G1PACT: glucosamine-1-phosphate N-acetyltransferase | Acetyl-CoA + D-Glucosamine 1-phosphate -> N-Acetyl-D-glucosamine 1-phosphate + CoA + H+ | cytoplasm | 2.3.1.157 | HMPREF9225_RS08250 and HMPREF9225_RS08250 | -
HDG3PACT: Hexadecanoyl(palmitoyl)-glycerol-3-phosphate O-acyltransferase | Glycerol 3-phosphate + fa6coa,Iso-C16:0 CoA Isohexadecanoyl-CoA <-> 1-hexadecanoyl-sn-glycerol 3-phosphate + CoA | cytoplasm | - | HMPREF9225_RS06965 and HMPREF9225_RS06925 | -
PGAMT: phosphoglucosamine mutase | D-Glucosamine 1-phosphate <-> D-Glucosamine 6-phosphate | cytoplasm | 5.4.2.10 | HMPREF9225_RS09000 | -
SGAT: Stearoyl-glycerol-3-phosphate O-acyltransferase | Glycerol 3-phosphate + Stearoyl-CoA (n-C18:0CoA) -> 1-octadecanoyl-sn-glycerol 3-phosphate + CoA | cytoplasm | - | HMPREF9225_RS06965 and HMPREF9225_RS06925 | -
TDG3PACT: Tetradecanoyl-CoA(myristoyl)-glycerol-3-phosphate O-acyltransferase | Glycerol 3-phosphate + Tetradecanoyl-CoA (n-C14:0CoA) <-> 1-tetradecanoyl-sn-glycerol 3-phosphate + CoA | cytoplasm | - | HMPREF9225_RS06965 and HMPREF9225_RS06925 | -
TECA5S140: myristoyl-lipoteichoic acid synthesis (n=24), linked, N-acetylglucosamine substituted | Myristoyllipoteichoic acid (n=24), linked, unsubstituted + 24 UDP-N-acetyl-alpha-D-glucosamine(2-) <-> 24 H+ + Myristoyllipoteichoic acid (n=24), linked, N-acetyl-D-glucosamine + 24 UDP | cytoplasm | 2.7.8.- | HMPREF9225_RS00275 | -
TECA5S160: palmitoyl-lipoteichoic acid synthesis (n=24), linked, N-acetylglucosamine substituted | Palmitoyllipoteichoic acid (n=24), linked, unsubstituted + 24 UDP-N-acetyl-alpha-D-glucosamine(2-) <-> 24 H+ + Palmitoyllipoteichoic acid (n=24), linked, N-acetyl-D-glucosamine + 24 UDP | cytoplasm | 2.7.8.- | HMPREF9225_RS00275 | -
TECA5S180: stearoyl-lipoteichoic acid synthesis (n=24), linked, N-acetylglucosamine substituted | Stearoyllipoteichoic acid (n=24), linked, unsubstituted + 24 UDP-N-acetyl-alpha-D-glucosamine(2-) <-> 24 H+ + Stearoyllipoteichoic acid (n=24), linked, N-acetyl-D-glucosamine + 24 UDP | cytoplasm | 2.7.8.- | HMPREF9225_RS00275 | -
TECA5SAI15: anteisopentadecanoyl-lipoteichoic acid synthesis (n=24), linked, N-acetylglucosamine substituted | Anteisopentadecanoyllipoteichoic acid (n=24), linked, unsubstituted + 24 UDP-N-acetyl-alpha-D-glucosamine(2-) <-> Anteisopentadecanoyllipoteichoic acid (n=24), linked, N-acetyl-D-glucosamine + 24 H+ + 24 UDP | cytoplasm | 2.7.8.- | HMPREF9225_RS00275 | -
TECA5SAI17: anteisoheptadecanoyl-lipoteichoic acid synthesis (n=24), linked, N-acetylglucosamine substituted | Anteisoheptadecanoyllipoteichoic acid (n=24), linked, unsubstituted + 24 UDP-N-acetyl-alpha-D-glucosamine(2-) <-> Anteisoheptadecanoyllipoteichoic acid (n=24), linked, N-acetyl-D-glucosamine + 24 H+ + 24 UDP | cytoplasm | 2.7.8.- | HMPREF9225_RS00275 | -
TECA5SI14: isotetradecanoyl-lipoteichoic acid synthesis (n=24), linked, N-acetylglucosamine substituted | Isotetradecanoyllipoteichoic acid (n=24), linked, unsubstituted + 24 UDP-N-acetyl-alpha-D-glucosamine(2-) <-> 24 H+ + Isotetradecanoyllipoteichoic acid (n=24), linked, N-acetyl-D-glucosamine + 24 UDP | cytoplasm | 2.7.8.- | HMPREF9225_RS00275 | -
TECA5SI15: isopentadecanoyl-lipoteichoic acid synthesis (n=24), linked, N-acetylglucosamine substituted | Isopentadecanoyllipoteichoic acid (n=24), linked, unsubstituted + 24 UDP-N-acetyl-alpha-D-glucosamine(2-) <-> 24 H+ + Isopentadecanoyllipoteichoic acid (n=24), linked, N-acetyl-D-glucosamine + 24 UDP | cytoplasm | 2.7.8.- | HMPREF9225_RS00275 | -
TECA5SI16: isohexadecanoyl-lipoteichoic acid synthesis (n=24), linked, N-acetylglucosamine substituted | Isohexadecanoyllipoteichoic acid (n=24), linked, unsubstituted + 24 UDP-N-acetyl-alpha-D-glucosamine(2-) <-> 24 H+ + Isohexadecanoyllipoteichoic acid (n=24), linked, N-acetyl-D-glucosamine + 24 UDP | cytoplasm | 2.7.8.- | HMPREF9225_RS00275 | -
TECA5SI17: isoheptadecanoyl-lipoteichoic acid synthesis (n=24), linked, N-acetylglucosamine substituted | Isoheptadecanoyllipoteichoic acid (n=24), linked, unsubstituted + 24 UDP-N-acetyl-alpha-D-glucosamine(2-) <-> 24 H+ + Isoheptadecanoyllipoteichoic acid (n=24), linked, N-acetyl-D-glucosamine + 24 UDP | cytoplasm | 2.7.8.- | HMPREF9225_RS00275 | -
UAPGR: UDP-N-acetylenolpyruvoylglucosamine reductase | H+ + NADPH + UDP-N-acetyl-3-O-(1-carboxyvinyl)-D-glucosamine -> NADP+ + UDP-N-acetylmuramate | cytoplasm | 1.1.1.158 | HMPREF9225_RS00230 | -
UAMAS: UDP-N-acetylmuramoyl-L-alanine synthetase | L-alanine + ATP + UDP-N-acetylmuramate -> ADP + H+ + phosphate + UDP-N-acetylmuramoyl-L-alanine | cytoplasm | 6.3.2.8 | HMPREF9225_RS08585 | -
UAMAGS: UDP-N-acetylmuramoyl-L-alanyl-D-glutamate synthetase | ATP + D-Glutamate + UDP-N-acetylmuramoyl-L-alanine -> ADP + H+ + phosphate + UDP-N-acetylmuramoyl-L-alanyl-D-glutamate | cytoplasm | 6.3.2.9 | HMPREF9225_RS05830 | -
UAAGDS: UDP-N-acetylmuramoyl-L-alanyl-D-glutamyl-meso-2,6-diaminopimelate synthetase | meso-2,6-Diaminoheptanedioate + ATP + UDP-N-acetylmuramoyl-L-alanyl-D-glutamate -> ADP + H+ + phosphate + UDP-N-acetylmuramoyl-L-alanyl-D-gamma-glutamyl-meso-2,6-diaminopimelate | cytoplasm | 6.3.2.13 | HMPREF9225_RS06895 | -
UGMDDS: UDP-N-acetylmuramoyl-L-alanyl-D-glutamyl-meso-2,6-diaminopimeloyl-D-alanyl-D-alanine synthetase | D-Alanyl-D-alanine + ATP + UDP-N-acetylmuramoyl-L-alanyl-D-gamma-glutamyl-meso-2,6-diaminopimelate -> ADP + H+ + phosphate + UDP-N-acetylmuramoyl-L-alanyl-D-glutamyl-meso-2,6-diaminopimeloyl-D-alanyl-D-alanine | cytoplasm | 6.3.2.15 | - | -
UDCPDPS: Undecaprenyl diphosphate synthase | Farnesyl diphosphate + 8 Isopentenyl diphosphate -> 8 Diphosphate + Undecaprenyl diphosphate | cytoplasm | 2.5.1.31 | HMPREF9225_RS05900 | -